Nutrient uptake > metal homeostasis > iron > long-distance iron transport > metal chelator nicotianamine transporter (TCR)
Arabidopsis thaliana, MapMan bin assignment (PLAZA 5.0)

Identifier: 25.4.2.5.3
Parent bin: Nutrient uptake > metal homeostasis > iron > long-distance iron transport

Genes assigned to this bin (4):
- AT2G16980 (Major facilitator superfamily protein)
- AT5G42210 (Major facilitator superfamily protein)
- AT2G16990 (Major facilitator superfamily protein)
- MEE15 (Major facilitator superfamily protein)
